One subsystem of EMBL GEMs Pseudonocardia thermophila DSM 43832, a genome-scale metabolic model of Pseudonocardia thermophila DSM 43832: 3 reactions and 2 genes.
The model file names no subsystems; reactions are grouped by the subsystem or pathway that their identifiers have in BiGG, VMH, KEGG or MetaCyc, so a group may be only a fragment of its pathway.

1. Galactose 1 phosphate uridylyltransferase, EC 2.7.7.64
   Alpha-D-Galactose 1-phosphate + H+ + UTP ⇌ Diphosphate + UDPgalactose  (cytosol)
   Genes: WP_073455357.1

2. Beta-glucuronidase (tryptophanyl)
   H2O + Tryptophanyl-beta-D-glucuronide → D-Glucuronate + H+ + L-Tryptophan  (cytosol)
   Genes: WP_084754961.1

3. Glucuronosyltransferase (tryptophanyl)
   L-Tryptophan + UDP-D-glucuronate ⇌ UDP + Tryptophanyl-beta-D-glucuronide  (cytosol)

Subsystem: Galactose metabolism